Target: Slc7a7
Organism: Rattus norvegicus (translated from human by orthology)
Identifier: Q9R0S5
Protein name: Y+L amino acid transporter 1

Regulation collected from pathway and interaction resources:
1. Creb1 (Cyclic AMP-responsive element-binding protein 1) activates Slc7a7 [SPIKE; PMID 20864035]
2. Nr1h4 induces transcription of Slc7a7 [NTNU.Curated; PMID 19605523]